# Pyruvate metabolism - Geminocystis sp. NIES-3708
KEGG pathway gee00620
Organism: Geminocystis sp. NIES-3708 (Prokaryotes > Bacteria > Cyanobacteriota > Geminocystis)
The steps and any description are KEGG's general ones. This genome's genes are matched to them by orthology.
Class: Metabolism > Carbohydrate metabolism

Pyruvate oxidation, pyruvate => acetyl-CoA (module M00307, complete in this genome)
Step 1: Pyruvate + Thiamin diphosphate => 2-(alpha-Hydroxyethyl)thiamine diphosphate. Pyruvate + Thiamin diphosphate <=> 2-(alpha-Hydroxyethyl)thiamine diphosphate + CO2 (R00014, EC 1.2.4.1). Catalysed by pyruvate dehydrogenase E1 component subunit alpha: GM3708_2449; pyruvate dehydrogenase E1 component subunit beta: GM3708_3446.
Step 2: 2-(alpha-Hydroxyethyl)thiamine diphosphate + Enzyme N6-(lipoyl)lysine <=> [Dihydrolipoyllysine-residue acetyltransferase] S-acetyldihydrolipoyllysine + Thiamin diphosphate (R03270, EC 1.2.4.1). Catalysed by pyruvate dehydrogenase E1 component subunit alpha: GM3708_2449; pyruvate dehydrogenase E1 component subunit beta: GM3708_3446.
Step 3: [Dihydrolipoyllysine-residue acetyltransferase] S-acetyldihydrolipoyllysine <=> Acetyl-CoA + Enzyme N6-(dihydrolipoyl)lysine. Acetyl-CoA + Enzyme N6-(dihydrolipoyl)lysine <=> CoA + [Dihydrolipoyllysine-residue acetyltransferase] S-acetyldihydrolipoyllysine (R02569, EC 2.3.1.12). Catalysed by pyruvate dehydrogenase E2 component (dihydrolipoyllysine-residue acetyltransferase): GM3708_894.
- Alternative to steps 1-3: Pyruvate => Acetyl-CoA. Pyruvate + CoA + NAD+ <=> Acetyl-CoA + CO2 + NADH + H+ (R00209, EC 1.2.1.104). Catalysed by pyruvate dehydrogenase E1 component subunit alpha: GM3708_2449; pyruvate dehydrogenase E1 component subunit beta: GM3708_3446; dihydrolipoyl dehydrogenase: GM3708_3063; pyruvate dehydrogenase E2 component (dihydrolipoyllysine-residue acetyltransferase): GM3708_894.
Step 4: Enzyme N6-(dihydrolipoyl)lysine <=> Enzyme N6-(lipoyl)lysine. Enzyme N6-(dihydrolipoyl)lysine + NAD+ <=> Enzyme N6-(lipoyl)lysine + NADH + H+ (R07618, EC 1.8.1.4). Catalysed by dihydrolipoyl dehydrogenase: GM3708_3063.

CAM (Crassulacean acid metabolism), dark (module M00168, complete in this genome)
Step 1: Phosphoenolpyruvate + CO2 => Oxaloacetate. Orthophosphate + Oxaloacetate <=> H2O + Phosphoenolpyruvate + CO2 (R00345, EC 4.1.1.31). Catalysed by phosphoenolpyruvate carboxylase: GM3708_1979.
Step 2: Oxaloacetate <=> (S)-Malate. (S)-Malate + NAD+ <=> Oxaloacetate + NADH + H+ (R00342, EC 1.1.1.37). Catalysed by malate dehydrogenase: GM3708_3239.

Further reactions
- Acetyl phosphate <=> Acetate. ATP + Acetate <=> ADP + Acetyl phosphate (R00315, EC 2.7.2.1). Catalysed by acetate kinase: GM3708_3094.
- Pyruvate <=> Phosphoenolpyruvate. ATP + Pyruvate + H2O <=> AMP + Phosphoenolpyruvate + Orthophosphate (R00199, EC 2.7.9.2). Catalysed by pyruvate, water dikinase: GM3708_177, GM3708_3288.
- Phosphoenolpyruvate => Pyruvate. ATP + Pyruvate <=> ADP + Phosphoenolpyruvate (R00200, EC 2.7.1.40). Catalysed by pyruvate kinase: GM3708_627, GM3708_3273.
- Acetyl-CoA + Formate <=> Pyruvate. Acetyl-CoA + Formate <=> CoA + Pyruvate (R00212, EC 2.3.1.54). Catalysed by formate C-acetyltransferase: GM3708_620.
- Acetate <=> Acetyl adenylate. ATP + Acetate <=> Diphosphate + Acetyl adenylate (R00316, EC 6.2.1.1). Catalysed by acetyl-CoA synthetase: GM3708_1522.
- Acetyl adenylate <=> Acetyl-CoA. Acetyl adenylate + CoA <=> AMP + Acetyl-CoA (R00236, EC 6.2.1.1). Catalysed by acetyl-CoA synthetase: GM3708_1522.
- (S)-Malate <=> Pyruvate. (S)-Malate + NAD+ <=> Pyruvate + CO2 + NADH + H+ (R00214, EC 1.1.1.38). Catalysed by malate dehydrogenase (oxaloacetate-decarboxylating): GM3708_2257.
- Acetyl-CoA => Malonyl-CoA. ATP + Acetyl-CoA + HCO3- <=> ADP + Orthophosphate + Malonyl-CoA (R00742, EC 6.4.1.2). Catalysed by acetyl-CoA carboxylase, biotin carboxylase subunit: GM3708_2010; acetyl-CoA carboxylase carboxyl transferase subunit alpha: GM3708_3191; acetyl-CoA carboxylase carboxyl transferase subunit beta: GM3708_3367; acetyl-CoA carboxylase biotin carboxyl carrier protein: GM3708_1349.
- Acetyl-CoA => alpha-Isopropylmalate. alpha-Isopropylmalate + CoA <=> Acetyl-CoA + 3-Methyl-2-oxobutanoic acid + H2O (R01213, EC 2.3.3.13). Catalysed by 2-isopropylmalate synthase: GM3708_2445, GM3708_1331.
- Oxaloacetate <=> Phosphoenolpyruvate. ATP + Oxaloacetate <=> ADP + Phosphoenolpyruvate + CO2 (R00341, EC 4.1.1.49). Catalysed by phosphoenolpyruvate carboxykinase (ATP): GM3708_3237.
- Phosphoenolpyruvate => Pyruvate. Nucleoside triphosphate + Pyruvate <=> NDP + Phosphoenolpyruvate (R02320, EC 2.7.1.40). Catalysed by pyruvate kinase: GM3708_627, GM3708_3273.
- (S)-Malate <=> Fumarate. (S)-Malate <=> Fumarate + H2O (R01082, EC 4.2.1.2). Catalysed by fumarate hydratase, class II: GM3708_1714.
- (S)-Lactate <=> Pyruvate. (S)-Lactate + NAD+ <=> Pyruvate + NADH + H+ (R00703, EC 1.1.1.27). Catalysed by L-lactate dehydrogenase: GM3708_1379.
- Ethanol <=> Acetaldehyde. Ethanol + NADP+ <=> Acetaldehyde + NADPH + H+ (R00746, EC 1.1.1.2). Catalysed by alcohol/geraniol dehydrogenase (NADP+): GM3708_618.
- Acetaldehyde <=> Acetate. Acetaldehyde + NAD+ + H2O <=> Acetate + NADH + H+ (R00710, EC 1.2.1.3). Catalysed by aldehyde dehydrogenase (NAD+): GM3708_166.
- Ethanol <=> Acetaldehyde. Ethanol + NAD+ <=> Acetaldehyde + NADH + H+ (R00754, EC 1.1.1.1). Catalysed by S-(hydroxymethyl)glutathione dehydrogenase / alcohol dehydrogenase: GM3708_3328.
- (R)-S-Lactoylglutathione => (R)-Lactate. (R)-S-Lactoylglutathione + H2O <=> Glutathione + (R)-Lactate (R01736, EC 3.1.2.6). Catalysed by hydroxyacylglutathione hydrolase: GM3708_1957.
- (R)-S-Lactoylglutathione <=> Methylglyoxal. (R)-S-Lactoylglutathione <=> Glutathione + Methylglyoxal (R02530, EC 4.4.1.5). Catalysed by lactoylglutathione lyase: GM3708_2618.

Modules complete in this genome
- CAM (Crassulacean acid metabolism), dark (M00168)
- Pyruvate oxidation, pyruvate => acetyl-CoA (M00307)
